Protein homeostasis > ubiquitin-proteasome system > N-degron pathways > Pro/N-degron pathway > GID ubiquitination complex > ubiquitin-conjugating component GID3
Panicum hallii, MapMan bin assignment (PLAZA 5.0)

Identifier: 19.2.1.3.1.3
Parent bin: Protein homeostasis > ubiquitin-proteasome system > N-degron pathways > Pro/N-degron pathway > GID ubiquitination complex

Genes assigned to this bin (2):
- Pahal.9G233700
- Pahal.9G604500
